Phosphatidylglycerol biosynthesis in Clostridium botulinum A str. Hall

Class: Phospholipid metabolism. Proteins placed by automatic annotation (unreviewed entries).

Sub-pathway: phosphatidylglycerol from CDP-diacylglycerol
Step 1 of 2: CDP-diacylglycerol--glycerol-3-phosphate 1-phosphatidyltransferase (EC 2.7.8.5). Genes: CBO2406 (A5I4I0)
  a CDP-1,2-diacyl-sn-glycerol + sn-glycerol 3-phosphate = a 1,2-diacyl-sn-glycero-3-phospho-(1'-sn-glycero-3'-phosphate) + CMP + H(+) [RHEA:12593]
